AMP biosynthesis via salvage pathway in Thioploca ingrica

Class: Purine metabolism. Proteins placed by automatic annotation (unreviewed entries).

Sub-pathway: AMP from ADP
Step 1 of 1: adenylate kinase (EC 2.7.4.3). Genes: adk (THII_2611, A0A090AFK7)
  AMP + ATP = 2 ADP [RHEA:12973]
